Thiosulfate disproportionation III (rhodanese)

Organism: Eragrostis tef
Source: Plant Reactome R-ETE-1119581; GO: sulfur compound metabolic process (GO:0006790)

Inferred computationally, by protein orthology, from the curated rice pathway; names of forms and residue numbers follow that pathway's proteins.

Parent pathway: Inorganic nutrients metabolism

Steps:

(1) thiosulfate+hydrogen cyanide->sulfite+thiocyanate
Reaction: HCN + thiosulfate => H2SO3 + thiocyanate
Compartment: cytosol
Enzyme or catalyst: Homologues of thiosulfate sulfurtransferase, thiosulfate-cyanide sulfurtransferase activity (EC 2.8.1.1)
Where:
  HCN = hydrogen cyanide
  H2SO3 = sulfurous acid
  Homologues of thiosulfate sulfurtransferase = any of Et_1B_012157, Et_1A_007361

Members (2): Et_1A_007361, Et_1B_012157